Pentose phosphate pathway in Drosophila virilis
Subsystem of Path2Models BMID000000140759, a genome-scale metabolic model of Drosophila virilis. It holds 19 reactions and 22 genes.
The model assigns no subsystems; reactions are grouped by the KEGG pathway of their KEGG reaction, so a group may be only a fragment of its pathway. Arrows are two-way because the pipeline did not curate directions.

1. D-fructose-1,6-bisphosphate D-glyceraldehyde-3-phosphate-lyase (glycerone-phosphate-forming), EC 4.1.2.13
   D-fructofuranose 1,6-bisphosphate(4-) ⇌ D-glyceraldehyde 3-phosphate + glycerone phosphate  (intracellular)
   Genes: LOC6630016 [Dvir_GJ23350] or Ald2 [Dvir_GJ23865]

2. 2-deoxy-D-ribose-5-phosphate acetaldehyde-lyase (D-glyceraldehyde-3-phosphate-forming), EC 4.1.2.4
   D-glyceraldehyde 3-phosphate + acetaldehyde ⇌ 2-deoxy-D-ribofuranose 5-phosphate(2-)  (intracellular)
   Genes: Dera [Dvir_GJ20036] or LOC6625666 [Dvir_GJ22343]

3. R02750, EC 2.7.1.15
   H(+) + 2-deoxy-D-ribofuranose 5-phosphate(2-) + ADP ⇌ ATP + Deoxyribose  (intracellular)
   Genes: LOC6634408 [Dvir_GJ15781] or LOC6628749 [Dvir_GJ17488]

4. Sedoheptulose-7-phosphate:D-glyceraldehyde-3-phosphate glycolaldehyde transferase, EC 2.2.1.1
   sedoheptulose 7-phosphate(2-) + D-glyceraldehyde 3-phosphate ⇌ D-xylulose 5-phosphate(2-) + D-ribose 5-phosphate  (intracellular)
   Genes: LOC6633149 [Dvir_GJ10136]

5. ATP:D-ribose-5-phosphate diphosphotransferase, EC 2.7.6.1
   H(+) + AMP + 5-phosphoribosyl diphosphate ⇌ ATP + D-ribose 5-phosphate  (intracellular)
   Genes: Prps [Dvir_GJ13347]

6. ATP:D-ribose 5-phosphotransferase, EC 2.7.1.15
   H(+) + ADP + D-ribose 5-phosphate ⇌ ATP + beta-D-ribose  (intracellular)
   Genes: LOC6634408 [Dvir_GJ15781] or LOC6628749 [Dvir_GJ17488]

7. D-ribose-5-phosphate aldose-ketose-isomerase, EC 5.3.1.20, 5.3.1.6
   D-ribulose 5-phosphate(2-) ⇌ D-ribose 5-phosphate  (intracellular)
   Genes: Rpi [Dvir_GJ21382]

8. D-Ribose 1,5-phosphomutase, EC 5.4.2.2, 5.4.2.7
   alpha-D-ribose 1-phosphate(2-) ⇌ D-ribose 5-phosphate  (intracellular)
   Genes: Pgm1 [Dvir_GJ12940] or LOC6625366 [Dvir_GJ20963] or LOC6625365 [Dvir_GJ20964]

9. D-Ribulose-5-phosphate 3-epimerase, EC 5.1.3.1
   D-xylulose 5-phosphate(2-) ⇌ D-ribulose 5-phosphate(2-)  (intracellular)
   Genes: Rpe [Dvir_GJ20270]

10. 6-phospho-D-gluconate:NADP+ 2-oxidoreductase (decarboxylating), EC 1.1.1.-, 1.1.1.44
   CO(2) + D-ribulose 5-phosphate(2-) + NADPH ⇌ 6-phosphonatooxy-D-gluconate + NADP(+)  (intracellular)
   Genes: Pgd [Dvir_GJ16930]

11. 6-Phospho-D-glucono-1,5-lactone lactonohydrolase, EC 3.1.1.31
   H2O + 6-O-phosphono-D-glucono-1,5-lactone ⇌ H(+) + 6-phosphonatooxy-D-gluconate  (intracellular)
   Genes: Pgls [Dvir_GJ19493]

12. D-glucose-6-phosphate:NADP+ 1-oxidoreductase, EC 1.1.1.49
   H(+) + 6-O-phosphono-D-glucono-1,5-lactone + NADPH ⇌ NADP(+) + beta-D-glucose 6-phosphate(2-)  (intracellular)
   Genes: LOC6623581 [Dvir_GJ11415] or Zw [Dvir_GJ15960]

13. alpha-D-Glucose 6-phosphate ketol-isomerase, EC 5.1.3.15, 5.3.1.9
   alpha-D-glucose 6-phosphate(2-) ⇌ beta-D-glucose 6-phosphate(2-)  (intracellular)
   Genes: Pgi [Dvir_GJ21054] or LOC6634316 [Dvir_GJ18093]

14. D-Fructose 6-phosphate:D-glyceraldehyde-3-phosphate glycolaldehyde transferase, EC 2.2.1.1
   D-xylulose 5-phosphate(2-) + D-erythrose 4-phosphate(2-) ⇌ D-glyceraldehyde 3-phosphate + beta-D-fructofuranose 6-phosphate(2-)  (intracellular)
   Genes: LOC6633149 [Dvir_GJ10136]

15. sedoheptulose-7-phosphate:D-glyceraldehyde-3-phosphate glyceronetransferase, EC 2.2.1.2
   D-erythrose 4-phosphate(2-) + beta-D-fructofuranose 6-phosphate(2-) ⇌ sedoheptulose 7-phosphate(2-) + D-glyceraldehyde 3-phosphate  (intracellular)
   Genes: Taldo [Dvir_GJ21882]

16. ATP:D-fructose-6-phosphate 1-phosphotransferase, EC 2.7.1.11
   H(+) + D-fructofuranose 1,6-bisphosphate(4-) + ADP ⇌ ATP + beta-D-fructofuranose 6-phosphate(2-)  (intracellular)
   Genes: Pfk [Dvir_GJ22388] or fbp [Dvir_GJ14680]

17. D-Fructose-1,6-bisphosphate 1-phosphohydrolase, EC 3.1.3.11
   H2O + D-fructofuranose 1,6-bisphosphate(4-) ⇌ beta-D-fructofuranose 6-phosphate(2-) + phosphate  (intracellular)
   Genes: fbp [Dvir_GJ14680] or Pfk [Dvir_GJ22388]

18. alpha-D-Glucose 6-phosphate ketol-isomerase, EC 5.3.1.9
   beta-D-fructofuranose 6-phosphate(2-) ⇌ alpha-D-glucose 6-phosphate(2-)  (intracellular)
   Genes: Pgi [Dvir_GJ21054]

19. ADP:D-fructose-6-phosphate 1-phosphotransferase, EC 2.7.1.146
   H(+) + AMP + D-fructofuranose 1,6-bisphosphate(4-) ⇌ ADP + beta-D-fructofuranose 6-phosphate(2-)  (intracellular)
   Genes: fbp [Dvir_GJ14680] or Pfk [Dvir_GJ22388]

Genes: LOC6630016, Ald2, Pfk, fbp, Pgi, LOC6634316, LOC6634408, LOC6628749, Dera, LOC6625666, Prps, LOC6633149, Rpi, Rpe, Pgd, Pgls, LOC6623581, Zw, Taldo, Pgm1, LOC6625366, LOC6625365